Spermidine biosynthesis in Desulfomonile tiedjei DSM 6799

Class: Amine and polyamine biosynthesis. Proteins placed by automatic annotation (unreviewed entries).

Sub-pathway: spermidine from putrescine
Step 1 of 1: spermidine synthase (EC 2.5.1.16). Genes: speE (Desti_1565, I4C3Y5), speE (Desti_3861, I4CAB2)
  S-adenosyl 3-(methylsulfanyl)propylamine + putrescine = S-methyl-5'-thioadenosine + spermidine + H(+) [RHEA:12721]
